Organism: Ruminiclostridium hungatei. Proteins placed by automatic annotation (unreviewed entries).

Sub-pathway: 1-deoxy-D-xylulose 5-phosphate from D-glyceraldehyde 3-phosphate and pyruvate
Step 1 of 1: 1-deoxy-D-xylulose-5-phosphate synthase (EC 2.2.1.7). Genes: dxs_3 (CLHUN_25800, A0A1V4SI45)
  D-glyceraldehyde 3-phosphate + pyruvate + H(+) = 1-deoxy-D-xylulose 5-phosphate + CO2 [RHEA:12605]

Pathway: 1-deoxy-D-xylulose 5-phosphate biosynthesis (metabolic intermediate biosynthesis) in Ruminiclostridium hungatei.
